Pathway: Inositol phosphate metabolism - Ceratosolen solmsi marchali (fig wasp)
KEGG pathway csol00562
Organism: Ceratosolen solmsi marchali (fig wasp) (Eukaryotes > Animals > Insects > Hymenoptera)
Projected from a reference pathway through KEGG orthologs, so not all of it need apply to this organism.
Class: Metabolism > Carbohydrate metabolism

Inositol phosphate metabolism, PI=> PIP2 => Ins(1,4,5)P3 => Ins(1,3,4,5)P4 (module M00130, complete in this genome)
1. 1-Phosphatidyl-D-myo-inositol => 1-Phosphatidyl-1D-myo-inositol 4-phosphate. ATP + 1-Phosphatidyl-D-myo-inositol <=> ADP + 1-Phosphatidyl-1D-myo-inositol 4-phosphate (R03361, EC 2.7.1.67). Catalysed by phosphatidylinositol 4-kinase A: 105365867; phosphatidylinositol 4-kinase type 2: 105361760; phosphatidylinositol 4-kinase B: fwd (105366875).
2. 1-Phosphatidyl-1D-myo-inositol 4-phosphate => 1-Phosphatidyl-D-myo-inositol 4,5-bisphosphate. ATP + 1-Phosphatidyl-1D-myo-inositol 4-phosphate <=> ADP + 1-Phosphatidyl-D-myo-inositol 4,5-bisphosphate (R03469, EC 2.7.1.68). Catalysed by 1-phosphatidylinositol-4-phosphate 5-kinase: PIP5K59B (105361599).
3. 1-Phosphatidyl-D-myo-inositol 4,5-bisphosphate => D-myo-Inositol 1,4,5-trisphosphate. 1-Phosphatidyl-D-myo-inositol 4,5-bisphosphate + H2O <=> D-myo-Inositol 1,4,5-trisphosphate + 1,2-Diacyl-sn-glycerol (R03435, EC 3.1.4.11). Catalysed by phosphatidylinositol phospholipase C, gamma-1: sl (105368048); phosphatidylinositol phospholipase C, beta: 105365614, Plc21C (105364771), 105359615; phosphatidylinositol phospholipase C, epsilon: 105361155.
4. D-myo-Inositol 1,4,5-trisphosphate => 1D-myo-Inositol 1,3,4,5-tetrakisphosphate. ATP + D-myo-Inositol 1,4,5-trisphosphate <=> ADP + 1D-myo-Inositol 1,3,4,5-tetrakisphosphate (R03433, EC 2.7.1.127). Catalysed by 1D-myo-inositol-triphosphate 3-kinase: IP3K1 (105368628), IP3K2 (105367777).

Inositol phosphate metabolism, Ins(1,3,4,5)P4 => Ins(1,3,4)P3 => myo-inositol (module M00131, partly present)
1. 1D-myo-Inositol 1,3,4,5-tetrakisphosphate => 1D-myo-Inositol 1,3,4-trisphosphate. 1D-myo-Inositol 1,3,4,5-tetrakisphosphate + H2O <=> 1D-myo-Inositol 1,3,4-trisphosphate + Orthophosphate (R03430, EC 3.1.3.56). Catalysed by inositol polyphosphate 5-phosphatase INPP5A: 5PtaseI (105361431).
2. 1D-myo-Inositol 1,3,4-trisphosphate => D-myo-Inositol 3,4-bisphosphate. 1D-myo-Inositol 1,3,4-trisphosphate + H2O <=> D-myo-Inositol 3,4-bisphosphate + Orthophosphate (R03427, EC 3.1.3.57). Catalysed by inositol polyphosphate 1-phosphatase: Ipp (105368207).
3. D-myo-Inositol 3,4-bisphosphate => 1D-myo-Inositol 3-phosphate. Reaction R04372. No gene is listed for this step.
4. 1D-myo-Inositol 3-phosphate => myo-Inositol. 1D-myo-Inositol 3-phosphate + H2O <=> myo-Inositol + Orthophosphate (R01187, EC 3.1.3.25). Catalysed by myo-inositol-1(or 4)-monophosphatase: 105360322.

Inositol phosphate metabolism, Ins(1,3,4)P3 => phytate (module M00132, partly present)
1. 1D-myo-Inositol 1,3,4-trisphosphate => 1D-myo-Inositol 1,3,4,6-tetrakisphosphate. ATP + 1D-myo-Inositol 1,3,4-trisphosphate <=> ADP + 1D-myo-Inositol 1,3,4,6-tetrakisphosphate (R03429, EC 2.7.1.159). Catalysed by inositol-1,3,4-trisphosphate 5/6-kinase / inositol-tetrakisphosphate 1-kinase: 105361542.
2. 1D-myo-Inositol 1,3,4,6-tetrakisphosphate => 1D-myo-Inositol 1,3,4,5,6-pentakisphosphate. ATP + 1D-myo-Inositol 1,3,4,6-tetrakisphosphate <=> ADP + 1D-myo-Inositol 1,3,4,5,6-pentakisphosphate (R03478, EC 2.7.1.140). Catalysed by inositol-polyphosphate multikinase: Ipk2 (105367488).
3. 1D-myo-Inositol 1,3,4,5,6-pentakisphosphate => Phytic acid. Reaction R05202. No gene is listed for this step.

Further reactions
  1-Phosphatidyl-D-myo-inositol => Inositol 1-phosphate. 1-Phosphatidyl-D-myo-inositol + H2O <=> Inositol 1-phosphate + 1,2-Diacyl-sn-glycerol (R03332, EC 3.1.4.11). Catalysed by phosphatidylinositol phospholipase C, gamma-1: sl; phosphatidylinositol phospholipase C, beta: 105365614, Plc21C, 105359615; phosphatidylinositol phospholipase C, epsilon: 105361155.
  Inositol 1-phosphate => myo-Inositol. Inositol 1-phosphate + H2O <=> myo-Inositol + Orthophosphate (R01185, EC 3.1.3.25). Catalysed by myo-inositol-1(or 4)-monophosphatase: 105360322.
  3-Oxopropanoate => Acetyl-CoA. 3-Oxopropanoate + CoA + NAD+ <=> Acetyl-CoA + CO2 + NADH + H+ (R00705, EC 1.2.1.18, 1.2.1.27). Catalysed by malonate-semialdehyde dehydrogenase (acetylating) / methylmalonate-semialdehyde dehydrogenase: 105368271.
  3-Oxopropanoate => Acetyl-CoA. 3-Oxopropanoate + CoA + NADP+ <=> Acetyl-CoA + CO2 + NADPH + H+ (R00706, EC 1.2.1.18). Catalysed by malonate-semialdehyde dehydrogenase (acetylating) / methylmalonate-semialdehyde dehydrogenase: 105368271.
  Glycerone phosphate => D-Glyceraldehyde 3-phosphate. D-Glyceraldehyde 3-phosphate <=> Glycerone phosphate (R01015, EC 5.3.1.1). Catalysed by triosephosphate isomerase (TIM): Tpi (105365886).
  myo-Inositol => D-Glucuronate. myo-Inositol + Oxygen <=> D-Glucuronate + H2O (R01184, EC 1.13.99.1). Catalysed by inositol oxygenase: Miox (105362496).
  myo-Inositol => 1-Phosphatidyl-D-myo-inositol. CDP-diacylglycerol + myo-Inositol <=> CMP + 1-Phosphatidyl-D-myo-inositol (R01802, EC 2.7.8.11). Catalysed by CDP-diacylglycerol--inositol 3-phosphatidyltransferase: Pis (105362653).
  1-Phosphatidyl-D-myo-inositol => 1-Phosphatidyl-1D-myo-inositol 3-phosphate. ATP + 1-Phosphatidyl-D-myo-inositol <=> ADP + 1-Phosphatidyl-1D-myo-inositol 3-phosphate (R03362, EC 2.7.1.137, 2.7.1.154). Catalysed by phosphatidylinositol 3-kinase: Pi3K59F (105366147); phosphatidylinositol-4-phosphate 3-kinase: Pi3K68D (105360131).
  1-Phosphatidyl-1D-myo-inositol 3-phosphate => 1-Phosphatidyl-D-myo-inositol. 1-Phosphatidyl-1D-myo-inositol 3-phosphate + H2O <=> 1-Phosphatidyl-D-myo-inositol + Orthophosphate (R03363, EC 3.1.3.67). Catalysed by phosphatidylinositol-3,4,5-trisphosphate 3-phosphatase and dual-specificity protein phosphatase PTEN: Pten (105368591).
  Phosphatidylinositol-3,4,5-trisphosphate => 1-Phosphatidyl-D-myo-inositol 4,5-bisphosphate. Phosphatidylinositol-3,4,5-trisphosphate + H2O <=> 1-Phosphatidyl-D-myo-inositol 4,5-bisphosphate + Orthophosphate (R04513, EC 3.1.3.67). Catalysed by phosphatidylinositol-3,4,5-trisphosphate 3-phosphatase and dual-specificity protein phosphatase PTEN: Pten.
  1-Phosphatidyl-D-myo-inositol 4,5-bisphosphate => 1-Phosphatidyl-1D-myo-inositol 4-phosphate. 1-Phosphatidyl-D-myo-inositol 4,5-bisphosphate + H2O <=> 1-Phosphatidyl-1D-myo-inositol 4-phosphate + Orthophosphate (R04404, EC 3.1.3.36). Catalysed by inositol polyphosphate 5-phosphatase INPP5B/F: Ocrl (105367518); inositol polyphosphate 5-phosphatase INPP5E: INPP5E (105360740); synaptojanin: Synj (105366906).
  1-Phosphatidyl-1D-myo-inositol 4-phosphate => 1-Phosphatidyl-1D-myo-inositol 3,4-bisphosphate. ATP + 1-Phosphatidyl-1D-myo-inositol 4-phosphate <=> ADP + 1-Phosphatidyl-1D-myo-inositol 3,4-bisphosphate (R05795, EC 2.7.1.154). Catalysed by phosphatidylinositol-4-phosphate 3-kinase: Pi3K68D.
  1-Phosphatidyl-1D-myo-inositol 3-phosphate => 1-Phosphatidyl-1D-myo-inositol 3,5-bisphosphate. ATP + 1-Phosphatidyl-1D-myo-inositol 3-phosphate <=> ADP + 1-Phosphatidyl-1D-myo-inositol 3,5-bisphosphate (R05802, EC 2.7.1.150). Catalysed by 1-phosphatidylinositol-3-phosphate 5-kinase: fab1 (105361499).
  1-Phosphatidyl-1D-myo-inositol 3,5-bisphosphate => 1-Phosphatidyl-1D-myo-inositol 5-phosphate. 1-Phosphatidyl-1D-myo-inositol 3,5-bisphosphate + H2O <=> 1-Phosphatidyl-1D-myo-inositol 5-phosphate + Orthophosphate (R10928, EC 3.1.3.95). Catalysed by myotubularin-related protein 1/2: mtm (105368958); myotubularin-related protein 3/4: 105365001; myotubularin-related protein 6/7/8: Mtmr6 (105361807); myotubularin-related protein 14: EDTP (105362172).
  1-Phosphatidyl-1D-myo-inositol 5-phosphate => 1-Phosphatidyl-D-myo-inositol 4,5-bisphosphate. ATP + 1-Phosphatidyl-1D-myo-inositol 5-phosphate <=> ADP + 1-Phosphatidyl-D-myo-inositol 4,5-bisphosphate (R05803, EC 2.7.1.149). Catalysed by 1-phosphatidylinositol-5-phosphate 4-kinase: PIP4K (105366891).
  1-Phosphatidyl-D-myo-inositol 4,5-bisphosphate => Phosphatidylinositol-3,4,5-trisphosphate. ATP + 1-Phosphatidyl-D-myo-inositol 4,5-bisphosphate <=> ADP + Phosphatidylinositol-3,4,5-trisphosphate (R04545, EC 2.7.1.153). Catalysed by phosphatidylinositol-4,5-bisphosphate 3-kinase catalytic subunit alpha/beta/delta: Pi3K92E (105365929).
  Phosphatidylinositol-3,4,5-trisphosphate => 1-Phosphatidyl-1D-myo-inositol 3,4-bisphosphate. Phosphatidylinositol-3,4,5-trisphosphate + H2O <=> 1-Phosphatidyl-1D-myo-inositol 3,4-bisphosphate + Orthophosphate (R09827, EC 3.1.3.36). Catalysed by inositol polyphosphate 5-phosphatase INPP5B/F: Ocrl; inositol polyphosphate 5-phosphatase INPP5E: INPP5E; synaptojanin: Synj.
  1-Phosphatidyl-1D-myo-inositol 3,5-bisphosphate => 1-Phosphatidyl-1D-myo-inositol 3-phosphate. 1-Phosphatidyl-1D-myo-inositol 3,5-bisphosphate + H2O <=> 1-Phosphatidyl-1D-myo-inositol 3-phosphate + Orthophosphate (R12124, EC 3.1.3.-). Catalysed by phosphatidylinositol 3,5-bisphosphate 5-phosphatase: FIG4 (105366105).
  1-Phosphatidyl-1D-myo-inositol 4-phosphate => 1-Phosphatidyl-D-myo-inositol. 1-Phosphatidyl-1D-myo-inositol 4-phosphate + H2O <=> 1-Phosphatidyl-D-myo-inositol + Orthophosphate (R11680, EC 3.1.3.-). Catalysed by phosphatidylinositol 4-phosphatase: Sac1 (105360439); phosphatidylinositol 4-phosphatase: sp3 (105361524).
  D-myo-Inositol 1,4,5-trisphosphate => 1D-myo-Inositol 1,4-bisphosphate. D-myo-Inositol 1,4,5-trisphosphate + H2O <=> 1D-myo-Inositol 1,4-bisphosphate + Orthophosphate (R03394, EC 3.1.3.56). Catalysed by inositol polyphosphate 5-phosphatase INPP5A: 5PtaseI.
  1D-myo-Inositol 1,4-bisphosphate => myo-Inositol 4-phosphate. 1D-myo-Inositol 1,4-bisphosphate + H2O <=> myo-Inositol 4-phosphate + Orthophosphate (R03393, EC 3.1.3.57). Catalysed by inositol polyphosphate 1-phosphatase: Ipp.
  myo-Inositol 4-phosphate => myo-Inositol. myo-Inositol 4-phosphate + H2O <=> myo-Inositol + Orthophosphate (R01186, EC 3.1.3.25). Catalysed by myo-inositol-1(or 4)-monophosphatase: 105360322.
  D-myo-Inositol 1,4,5-trisphosphate => 1D-myo-Inositol 1,4,5,6-tetrakisphosphate. ATP + D-myo-Inositol 1,4,5-trisphosphate <=> ADP + 1D-myo-Inositol 1,4,5,6-tetrakisphosphate (R05800, EC 2.7.1.151). Catalysed by inositol-polyphosphate multikinase: Ipk2.
  1D-myo-Inositol 1,4,5,6-tetrakisphosphate => 1D-myo-Inositol 1,3,4,5,6-pentakisphosphate. ATP + 1D-myo-Inositol 1,4,5,6-tetrakisphosphate <=> ADP + 1D-myo-Inositol 1,3,4,5,6-pentakisphosphate (R05801, EC 2.7.1.151). Catalysed by inositol-polyphosphate multikinase: Ipk2.
  1D-myo-Inositol 1,3,4,5-tetrakisphosphate => D-myo-Inositol 1,4,5-trisphosphate. 1D-myo-Inositol 1,3,4,5-tetrakisphosphate + H2O <=> D-myo-Inositol 1,4,5-trisphosphate + Orthophosphate (R03434, EC 3.1.3.62). Catalysed by multiple inositol-polyphosphate phosphatase / 2,3-bisphosphoglycerate 3-phosphatase: 105365340, 105365831, 105361412.
  1D-myo-Inositol 1,3,4-trisphosphate => 1D-myo-Inositol 1,3,4,5-tetrakisphosphate. ATP + 1D-myo-Inositol 1,3,4-trisphosphate <=> ADP + 1D-myo-Inositol 1,3,4,5-tetrakisphosphate (R03428, EC 2.7.1.159). Catalysed by inositol-1,3,4-trisphosphate 5/6-kinase / inositol-tetrakisphosphate 1-kinase: 105361542.
  1D-myo-Inositol 3,4,5,6-tetrakisphosphate <=> 1D-myo-Inositol 1,3,4,5,6-pentakisphosphate. ATP + 1D-myo-Inositol 3,4,5,6-tetrakisphosphate <=> ADP + 1D-myo-Inositol 1,3,4,5,6-pentakisphosphate (R03479, EC 2.7.1.134). Catalysed by inositol-1,3,4-trisphosphate 5/6-kinase / inositol-tetrakisphosphate 1-kinase: 105361542.

Modules complete in this genome
  Inositol phosphate metabolism, PI=> PIP2 => Ins(1,4,5)P3 => Ins(1,3,4,5)P4 (M00130)
